Organism: Hordeum vulgare
Source: MapMan bin assignment (PLAZA 5.0)

Genes assigned to this bin (28):
Horvu_MOREX_1H01G083600, Horvu_MOREX_1H01G161100, Horvu_MOREX_1H01G383300, Horvu_MOREX_1H01G409600, Horvu_MOREX_2H01G235600, Horvu_MOREX_2H01G395200, Horvu_MOREX_3H01G100900, Horvu_MOREX_3H01G103000, Horvu_MOREX_3H01G215600, Horvu_MOREX_3H01G297200, Horvu_MOREX_3H01G455500, Horvu_MOREX_3H01G547200, Horvu_MOREX_3H01G561200, Horvu_MOREX_3H01G665800, Horvu_MOREX_4H01G002000, Horvu_MOREX_4H01G015600, Horvu_MOREX_4H01G086400, Horvu_MOREX_4H01G088100, Horvu_MOREX_4H01G312800, Horvu_MOREX_4H01G353100, Horvu_MOREX_4H01G470200, Horvu_MOREX_4H01G470300, Horvu_MOREX_4H01G518200, Horvu_MOREX_4H01G518300, Horvu_MOREX_5H01G261200,
Horvu_MOREX_5H01G327500, Horvu_MOREX_6H01G583800, Horvu_MOREX_7H01G278100

MapMan bin: RNA biosynthesis > transcriptional regulation > transcription factor (AS2/LOB)
Identifier: 15.5.24
Parent bin: RNA biosynthesis > transcriptional regulation
